L-tryptophan biosynthesis in Propionispora hippei DSM 15287

Class: Amino-acid biosynthesis. Proteins placed by automatic annotation (unreviewed entries).

Sub-pathway: L-tryptophan from chorismate
Step 1 of 5: anthranilate synthase (EC 4.1.3.27). Genes: trpE (SAMN02745170_03671, A0A1M6N6F5)
  chorismate + L-glutamine = anthranilate + pyruvate + L-glutamate + H(+) [RHEA:21732]
Step 2 of 5: anthranilate phosphoribosyltransferase (EC 2.4.2.18). Genes: trpD (SAMN02745170_03669, A0A1M6N5Y8)
  N-(5-phospho-beta-D-ribosyl)anthranilate + diphosphate = 5-phospho-alpha-D-ribose 1-diphosphate + anthranilate [RHEA:11768]
Step 3 of 5: phosphoribosylanthranilate isomerase (EC 5.3.1.24). Genes: trpF (SAMN02745170_03667, A0A1M6N5U3)
  N-(5-phospho-beta-D-ribosyl)anthranilate = 1-(2-carboxyphenylamino)-1-deoxy-D-ribulose 5-phosphate [RHEA:21540]
Step 4 of 5: indole-3-glycerol-phosphate synthase (EC 4.1.1.48). Genes: trpC (SAMN02745170_03668, A0A1M6N5S1)
  1-(2-carboxyphenylamino)-1-deoxy-D-ribulose 5-phosphate + H(+) = (1S,2R)-1-C-(indol-3-yl)glycerol 3-phosphate + CO2 + H2O [RHEA:23476]
Step 5 of 5: tryptophan synthase (EC 4.2.1.20). Genes: trpA (SAMN02745170_03665, A0A1M6N5J6), trpB (SAMN02745170_03666, A0A1M6N5N1)
  (1S,2R)-1-C-(indol-3-yl)glycerol 3-phosphate + L-serine = D-glyceraldehyde 3-phosphate + L-tryptophan + H2O [RHEA:10532]
